DNA replication - Plasmodium berghei
KEGG pathway pbe03030
Organism: Plasmodium berghei (Eukaryotes > Protists > Alveolates > Apicomplexans)
Derived from the reference map by orthology, which does not show that the pathway is active here.
Class: Genetic Information Processing > Replication and repair

## Genes
  PBANKA_1108400 (55150446): single-stranded DNA-binding protein, putative [K03111]
  PBANKA_1007200 (55149991): replication protein A1, large subunit, putative [K07466]
  PBANKA_1137900 (55150745): proliferating cell nuclear antigen 1, putative [K04802]
  PBANKA_1441400 (55152453): proliferating cell nuclear antigen 2 [K04802]
  PBANKA_1006100 (55149980): flap endonuclease 1, putative [K04799; EC 3.1.-.-]
  PBANKA_1402600 (55152055): DNA ligase I, putative [K10747; EC 6.5.1.1, 6.5.1.6, 6.5.1.7]
  PBANKA_0613200 (55148705): DNA polymerase alpha catalytic subunit A, putative [K02320; EC 2.7.7.7]
  PBANKA_1326900 (55151610): DNA polymerase alpha subunit B, putative [K02321]
  PBANKA_1302600 (55151368): DNA primase small subunit, putative [K02684; EC 2.7.7.102]
  PBANKA_0812000 (55149190): DNA primase large subunit, putative [K02685]
  PBANKA_0501300 (55148316): DNA polymerase delta catalytic subunit, putative [K02327; EC 2.7.7.7]
  PBANKA_0406300 (55148175): DNA polymerase delta small subunit, putative [K02328]
  PBANKA_1129100 (55150657): DNA polymerase epsilon catalytic subunit A, putative [K02324; EC 2.7.7.7]
  PBANKA_1448900 (55152529): DNA polymerase epsilon subunit B, putative [K02325; EC 2.7.7.7]
  PBANKA_1024900 (55150184): DNA replication licensing factor MCM2, putative [K02540; EC 5.6.2.3]
  PBANKA_1241800 (55151267): DNA replication licensing factor MCM3, putative [K02541; EC 5.6.2.3]
  PBANKA_1415600 (55152187): DNA replication licensing factor MCM4, putative [K02212; EC 5.6.2.3]
  PBANKA_0610200 (55148673): DNA replication licensing factor MCM5, putative [K02209; EC 5.6.2.3]
  PBANKA_1131600 (55150682): DNA replication licensing factor MCM6, putative [K02542; EC 5.6.2.3]
  PBANKA_0803100 (55149095): DNA replication licensing factor MCM7, putative [K02210; EC 5.6.2.3]
  PBANKA_1306000 (55151401): replication factor A protein 3, putative [K10740]
  PBANKA_0316000 (55148085): replication factor C subunit 1, putative [K10754]
  PBANKA_0314700 (55148069): replication factor C subunit 2, putative [K10755]
  PBANKA_1455100 (55152592): replication factor C subunit 4, putative [K10755]
  PBANKA_0936500 (55149820): replication factor C subunit 5, putative [K10756]
  PBANKA_1326800 (55151609): replication factor C subunit 3, putative [K10756]
  PBANKA_1122800 (55150593): ribonuclease H2 subunit A, putative [K10743; EC 3.1.26.4]
